# Lysine degradation - Corynebacterium marquesiae YSMAA1_1_H4
KEGG pathway cmau00310
Organism: Corynebacterium marquesiae YSMAA1_1_H4 (Prokaryotes > Bacteria > Actinomycetota > Mycobacteriales)
Derived from the reference map by orthology, which does not show that the pathway is active here.
Only part of this genome's gene assignments is listed here.
Class: Metabolism > Amino acid metabolism

## Reactions
- Enzyme N6-(dihydrolipoyl)lysine => Enzyme N6-(lipoyl)lysine. Enzyme N6-(dihydrolipoyl)lysine + NAD+ <=> Enzyme N6-(lipoyl)lysine + NADH + H+ (R07618, EC 1.8.1.4). Catalysed by dihydrolipoyl dehydrogenase: lpdA (ACKFR3_04410).
